RrC5488_p1 targets
Raphanus raphanistrum, PlantRegMap

Method: promoter scan with the factor's binding motif, no further support

Genes with the motif in their promoter (1048):
RrC10078_p2, RrC1007_p1, RrC100_p2, RrC10115_p1, RrC10122_p1, RrC10174_p1, RrC10241_p1, RrC10261_p1, RrC10265_p1, RrC10271_p1, RrC10279_p2, RrC10348_p1, RrC10371_p2, RrC10391_p2, RrC10392_p1, RrC10404_p1, RrC10405_p1, RrC10405_p2, RrC1041_p3, RrC10422_p1, RrC1050_p4, RrC1058_p2, RrC10682_p1, RrC10689_p2, RrC10697_p1,
RrC1073_p4, RrC10746_p1, RrC10746_p2, RrC10761_p3, RrC1078_p7, RrC10791_p1, RrC1079_p3, RrC10812_p1, RrC10880_p1, RrC10899_p2, RrC10928_p1, RrC10946_p1, RrC1095_p3, RrC1095_p4, RrC10997_p2, RrC1099_p5, RrC1100_p3, RrC11012_p1, RrC1103_p4, RrC11060_p2, RrC11083_p1, RrC1110_p5, RrC11148_p1, RrC11148_p2, RrC1118_p2,
RrC11199_p2, RrC11202_p2, RrC1124_p5, RrC11287_p1, RrC112_p6, RrC11332_p2, RrC11341_p1, RrC11386_p3, RrC113_p5, RrC11401_p1, RrC11425_p1, RrC11477_p1, RrC11488_p1, RrC11488_p2, RrC1149_p6, RrC114_p3, RrC11507_p2, RrC11565_p1, RrC1156_p6, RrC11592_p2, RrC11594_p1, RrC1159_p2, RrC11645_p1, RrC1165_p1, RrC11681_p1,
RrC1172_p4, RrC1172_p5, RrC11742_p1, RrC1176_p2, RrC11800_p2, RrC11813_p2, RrC1182_p4, RrC1183_p2, RrC11848_p1, RrC1193_p5, RrC11993_p1, RrC1199_p6, RrC11_p4, RrC12009_p1, RrC1204_p1, RrC12070_p1, RrC120_p3, RrC120_p5, RrC12105_p1, RrC12106_p1, RrC12106_p2, RrC1210_p2, RrC12116_p1, RrC12119_p1, RrC1211_p6,
RrC1217_p2, RrC12199_p2, RrC121_p7, RrC12202_p1, RrC12213_p1, RrC12297_p1, RrC1229_p3, RrC1229_p7, RrC1232_p6, RrC1238_p1, RrC12427_p1, RrC1243_p1, RrC12446_p2, RrC1244_p5, RrC1249_p2, RrC12502_p1, RrC12510_p2, RrC1251_p3, RrC12525_p1, RrC12527_p1, RrC12548_p1, RrC1256_p1, RrC12641_p1, RrC12652_p1, RrC12662_p2,
RrC12676_p1, RrC12679_p1, RrC12687_p1, RrC12698_p1, RrC126_p8, RrC12709_p2, RrC12728_p1, RrC12789_p1, RrC12799_p2, RrC12803_p2, RrC12837_p1, RrC12872_p1, RrC1287_p2, RrC1290_p2, RrC1290_p3, RrC12918_p1, RrC12935_p1, RrC12966_p1, RrC129_p2, RrC13018_p1, RrC130_p6, RrC1310_p3, RrC1311_p1, RrC13139_p1, RrC13147_p2,
RrC1315_p2, RrC13164_p1, RrC13174_p2, RrC13179_p2, RrC1320_p6, RrC13242_p1, RrC1325_p2, RrC1326_p1, RrC13319_p1, RrC1333_p5, RrC1343_p1, RrC1343_p2, RrC1343_p3, RrC1344_p3, RrC1350_p4, RrC13522_p2, RrC13551_p1, RrC13553_p1, RrC1356_p1, RrC13632_p1, RrC13662_p1, RrC1367_p3, RrC1371_p5, RrC1372_p4, RrC1372_p6,
RrC13865_p1, RrC13874_p1, RrC1392_p1, RrC1392_p2, RrC13942_p1, RrC13969_p1, RrC1400_p3, RrC1402_p2, RrC14076_p3, RrC140_p8, RrC14106_p1, RrC14117_p1, RrC14134_p1, RrC1416_p3, RrC14198_p1, RrC1420_p1, RrC14224_p3, RrC14312_p1, RrC1431_p2, RrC14324_p1, RrC1433_p4, RrC14434_p1, RrC14476_p1, RrC1447_p1, RrC14531_p1,
RrC14570_p1, RrC1461_p1, RrC14624_p1, RrC14653_p1, RrC14705_p2, RrC14707_p2, RrC14738_p1, RrC14751_p1, RrC14754_p1, RrC14760_p1, RrC14767_p1, RrC147_p5, RrC1485_p3, RrC14882_p2, RrC14897_p2, RrC1491_p5, RrC14963_p1, RrC1496_p6, RrC14986_p2, RrC14_p2, RrC1501_p1, RrC15022_p1, RrC15053_p2, RrC1506_p1, RrC15084_p1,
RrC15098_p1, RrC15111_p2, RrC15137_p1, RrC15145_p1, RrC1516_p2, RrC1518_p7, RrC1520_p2, RrC1524_p3, RrC1532_p4, RrC15355_p1, RrC153_p3, RrC15434_p1, RrC1544_p5, RrC1545_p3, RrC15564_p1, RrC1558_p3, RrC15590_p1, RrC1562_p1, RrC1564_p3, RrC15687_p1, RrC15714_p1, RrC15734_p2, RrC15770_p1, RrC1581_p1, RrC1590_p6,
RrC15910_p1, RrC1591_p3, RrC16002_p2, RrC16113_p2, RrC1624_p1, RrC16256_p1, RrC16258_p1, RrC1625_p4, RrC162_p1, RrC16300_p1, RrC1633_p1, RrC16358_p2, RrC16446_p2, RrC16461_p1, RrC16523_p1, RrC1660_p6, RrC166_p1, RrC16715_p1, RrC1672_p2, RrC167_p10, RrC1683_p3, RrC16978_p1, RrC1698_p4, RrC17050_p2, RrC1706_p2,
RrC1710_p1, RrC17116_p1, RrC1713_p1, RrC1719_p1, RrC1723_p3, RrC1725_p1, RrC17288_p1, RrC17302_p1, RrC1731_p4, RrC17333_p1, RrC17333_p2, RrC17485_p1, RrC1749_p1, RrC17520_p1, RrC17542_p3, RrC17554_p1, RrC17596_p1, RrC17645_p1, RrC17649_p2, RrC17659_p1, RrC17661_p1, RrC1792_p2, RrC17955_p2, RrC17_p12, RrC17_p3,
RrC18119_p2, RrC1811_p5, RrC18195_p1, RrC18221_p1, RrC1823_p5, RrC18245_p1, RrC18271_p1, RrC1827_p1, RrC1831_p5, RrC1834_p2, RrC18550_p1, RrC18560_p1, RrC1862_p4, RrC18747_p1, RrC18747_p2, RrC1874_p1, RrC1877_p1, RrC18821_p1, RrC18835_p1, RrC18887_p1, RrC1895_p2, RrC18_p8, RrC19001_p1, RrC19065_p1, RrC19109_p1,
RrC1910_p3, RrC19139_p1, RrC1917_p4, RrC19195_p1, RrC1919_p6, RrC1921_p2, RrC19224_p1, RrC1924_p2, RrC1928_p1, RrC1929_p1, RrC1934_p3, RrC19374_p1, RrC193_p12, RrC193_p13, RrC1946_p1, RrC1950_p4, RrC1950_p5, RrC1954_p1, RrC19570_p1, RrC1966_p1, RrC1967_p2, RrC1987_p2, RrC198_p6, RrC19905_p1, RrC1992_p3,
RrC19996_p1, RrC19_p4, RrC1_p17, RrC20005_p1, RrC2003_p7, RrC20040_p1, RrC2004_p2, RrC2008_p6, RrC2015_p1, RrC202_p3, RrC2030_p4, RrC20459_p2, RrC205_p1, RrC20625_p1, RrC2063_p3, RrC20692_p1, RrC20718_p2, RrC2079_p4, RrC2095_p5, RrC209_p11, RrC21045_p1, RrC2108_p1, RrC210_p3, RrC210_p6, RrC2115_p3,
RrC21164_p1, RrC21165_p1, RrC2118_p1, RrC2126_p2, RrC2126_p5, RrC2131_p3, RrC2133_p2, RrC21358_p1, RrC2135_p1, RrC213_p7, RrC2151_p2, RrC2158_p3, RrC2163_p2, RrC2184_p2, RrC2185_p3, RrC21982_p1, RrC21_p6, RrC221_p5, RrC2224_p1, RrC22293_p1, RrC2234_p3, RrC22393_p1, RrC2246_p4, RrC22533_p1, RrC22725_p1,
RrC2272_p2, RrC2278_p2, RrC2300_p3, RrC2307_p4, RrC2310_p3, RrC2315_p2, RrC2315_p3, RrC23284_p1, RrC232_p3, RrC23308_p1, RrC2335_p4, RrC233_p9, RrC2341_p1, RrC2342_p5, RrC2346_p5, RrC234_p4, RrC23622_p1, RrC2373_p5, RrC23852_p1, RrC2397_p4, RrC2397_p5, RrC240_p2, RrC2420_p1, RrC24231_p1, RrC2435_p1,
RrC2437_p3, RrC2439_p1, RrC2451_p7, RrC2461_p4, RrC2463_p1, RrC24649_p1, RrC246_p1, RrC24742_p1, RrC2474_p4, RrC247_p7, RrC24813_p1, RrC248_p5, RrC2492_p2, RrC24961_p1, RrC24_p7, RrC2507_p1, RrC25178_p1, RrC2522_p5, RrC2526_p4, RrC2536_p1, RrC2536_p2, RrC2545_p3, RrC2561_p2, RrC25676_p1, RrC25743_p1,
RrC2585_p2, RrC2590_p1, RrC2596_p1, RrC259_p7, RrC260_p1, RrC2621_p1, RrC2630_p2, RrC2634_p2, RrC26382_p1, RrC26446_p1, RrC2646_p4, RrC2657_p4, RrC26649_p1, RrC2672_p1, RrC2678_p1, RrC2694_p2, RrC2703_p3, RrC2712_p5, RrC2721_p1, RrC27268_p1, RrC2728_p2, RrC27296_p1, RrC2729_p2, RrC2729_p3, RrC2736_p1,
RrC2737_p1, RrC27408_p1, RrC2746_p2, RrC27727_p1, RrC2785_p1, RrC2799_p6, RrC2803_p2, RrC281_p1, RrC28318_p1, RrC2831_p1, RrC2834_p2, RrC283_p4, RrC28417_p1, RrC2841_p2, RrC2848_p2, RrC284_p3, RrC2855_p3, RrC28718_p1, RrC28768_p1, RrC2905_p1, RrC2911_p3, RrC2913_p1, RrC29161_p1, RrC2920_p3, RrC2929_p3,
RrC292_p9, RrC2939_p3, RrC2943_p1, RrC29592_p1, RrC2963_p3, RrC2978_p1, RrC2983_p1, RrC29852_p1, RrC29887_p1, RrC2988_p1, RrC2990_p3, RrC3002_p1, RrC3006_p1, RrC3031_p1, RrC3054_p3, RrC3064_p2, RrC3071_p4, RrC3077_p1, RrC3080_p1, RrC3088_p2, RrC308_p8, RrC31066_p1, RrC31282_p1, RrC3136_p1, RrC31390_p1,
RrC313_p8, RrC31443_p1, RrC3144_p2, RrC3148_p3, RrC3149_p3, RrC3153_p6, RrC3160_p1, RrC31675_p1, RrC3177_p5, RrC317_p1, RrC317_p9, RrC318_p3, RrC3194_p2, RrC3194_p3, RrC322_p10, RrC3232_p3, RrC32331_p1, RrC3240_p3, RrC324_p6, RrC3277_p2, RrC328_p8, RrC32_p11, RrC32_p3, RrC33019_p1, RrC3315_p1,
RrC3319_p1, RrC3334_p2, RrC333_p4, RrC335_p1, RrC335_p6, RrC3383_p1, RrC3385_p1, RrC33952_p1, RrC3414_p3, RrC3416_p2, RrC345_p1, RrC345_p10, RrC345_p2, RrC3469_p1, RrC346_p4, RrC3477_p2, RrC3505_p5, RrC3509_p2, RrC350_p8, RrC350_p9, RrC3514_p1, RrC3522_p2, RrC35235_p1, RrC3524_p1, RrC3532_p1,
RrC3533_p1, RrC3539_p3, RrC3565_p4, RrC357_p10, RrC3599_p1, RrC35_p2, RrC3600_p2, RrC3608_p4, RrC3614_p3, RrC3622_p1, RrC3630_p1, RrC3654_p1, RrC365_p12, RrC3671_p1, RrC367_p1, RrC3682_p2, RrC3701_p2, RrC3721_p3, RrC3724_p2, RrC372_p10, RrC372_p2, RrC372_p9, RrC3730_p1, RrC3740_p3, RrC3747_p2,
RrC3750_p3, RrC3809_p3, RrC3827_p4, RrC382_p3, RrC382_p4, RrC3866_p1, RrC38714_p1, RrC3891_p1, RrC38_p4, RrC38_p7, RrC3900_p1, RrC3906_p3, RrC3914_p1, RrC3918_p1, RrC3927_p2, RrC39320_p1, RrC3944_p2, RrC3946_p5, RrC394_p12, RrC39623_p1, RrC3984_p1, RrC3984_p4, RrC3987_p2, RrC3991_p3, RrC3997_p2,
RrC3999_p1, RrC4001_p1, RrC4018_p2, RrC401_p11, RrC4032_p2, RrC4041_p2, RrC4065_p1, RrC4069_p1, RrC4079_p1, RrC4080_p1, RrC40_p2, RrC40_p9, RrC412_p5, RrC4130_p2, RrC4133_p4, RrC413_p1, RrC413_p2, RrC4148_p2, RrC4149_p1, RrC414_p2, RrC414_p8, RrC4153_p2, RrC415_p1, RrC4161_p2, RrC416_p10,
RrC416_p7, RrC4179_p2, RrC4184_p1, RrC4199_p3, RrC4204_p1, RrC42107_p1, RrC421_p10, RrC4225_p2, RrC4228_p1, RrC4229_p1, RrC422_p5, RrC4242_p3, RrC425_p5, RrC427_p5, RrC4294_p1, RrC4299_p1, RrC429_p2, RrC42_p2, RrC4313_p3, RrC4313_p6, RrC4314_p2, RrC4314_p3, RrC4322_p2, RrC4332_p3, RrC4356_p4,
RrC4365_p3, RrC4393_p1, RrC4408_p1, RrC4420_p1, RrC4426_p2, RrC4431_p2, RrC443_p1, RrC4463_p1, RrC447_p4, RrC4487_p2, RrC448_p8, RrC4496_p1, RrC4499_p2, RrC4511_p4, RrC4511_p5, RrC4527_p3, RrC4542_p2, RrC4547_p1, RrC4561_p3, RrC4574_p5, RrC457_p9, RrC4591_p1, RrC4609_p1, RrC4616_p1, RrC4632_p2,
RrC4640_p3, RrC464_p6, RrC4658_p3, RrC4664_p2, RrC467_p1, RrC4717_p2, RrC471_p7, RrC4720_p1, RrC4743_p1, RrC4746_p5, RrC4757_p1, RrC4770_p2, RrC477_p2, RrC4787_p3, RrC4796_p1, RrC483_p1, RrC4862_p2, RrC4878_p1, RrC4879_p1, RrC4905_p1, RrC4922_p2, RrC493_p4, RrC4951_p2, RrC4953_p1, RrC4958_p5,
RrC49658_p1, RrC496_p5, RrC497_p3, RrC497_p9, RrC49_p5, RrC4_p22, RrC4_p5, RrC501_p8, RrC5035_p3, RrC5043_p3, RrC506_p10, RrC506_p4, RrC5098_p5, RrC5110_p2, RrC5147_p2, RrC5153_p2, RrC5155_p1, RrC5158_p1, RrC5198_p1, RrC519_p1, RrC520_p3, RrC5283_p1, RrC5286_p2, RrC529_p3, RrC52_p11,
RrC5321_p3, RrC5346_p2, RrC5363_p1, RrC5369_p2, RrC5374_p1, RrC5377_p1, RrC538_p1, RrC5393_p2, RrC5394_p1, RrC540_p2, RrC5434_p1, RrC5449_p1, RrC5455_p2, RrC545_p3, RrC5467_p1, RrC5468_p2, RrC5497_p1, RrC54_p7, RrC5501_p1, RrC5513_p1, RrC5519_p2, RrC5520_p1, RrC5520_p3, RrC5528_p2, RrC552_p4,
RrC554_p2, RrC556_p7, RrC5572_p2, RrC5585_p2, RrC5595_p1, RrC55_p17, RrC55_p2, RrC55_p8, RrC5615_p3, RrC5618_p1, RrC5638_p1, RrC5640_p1, RrC5652_p2, RrC5667_p3, RrC56_p5, RrC5709_p2, RrC570_p4, RrC5710_p3, RrC5720_p1, RrC5743_p1, RrC5781_p3, RrC57_p8, RrC582_p2, RrC5840_p2, RrC5846_p2,
RrC5865_p2, RrC5865_p3, RrC5873_p1, RrC58_p7, RrC5916_p1, RrC5922_p2, RrC5942_p3, RrC5943_p2, RrC5957_p2, RrC5958_p1, RrC5964_p3, RrC5971_p1, RrC6022_p2, RrC6032_p1, RrC604_p4, RrC606_p12, RrC606_p7, RrC6076_p3, RrC6079_p2, RrC6079_p3, RrC607_p1, RrC6097_p1, RrC6129_p2, RrC614_p7, RrC614_p8,
RrC616_p7, RrC6184_p3, RrC6192_p2, RrC61_p9, RrC6250_p1, RrC6259_p1, RrC6277_p2, RrC628_p7, RrC629_p6, RrC629_p7, RrC6341_p2, RrC6355_p2, RrC6356_p1, RrC6365_p1, RrC6380_p1, RrC6385_p1, RrC63_p11, RrC63_p12, RrC6411_p1, RrC6417_p1, RrC642_p1, RrC644_p8, RrC6456_p2, RrC647_p4, RrC6484_p2,
RrC6488_p1, RrC649_p2, RrC657_p3, RrC6598_p4, RrC6602_p1, RrC6606_p2, RrC6606_p4, RrC6625_p2, RrC6696_p2, RrC6708_p3, RrC6713_p1, RrC6713_p2, RrC6713_p3, RrC6738_p1, RrC6745_p1, RrC6790_p1, RrC6794_p2, RrC67_p1, RrC6822_p1, RrC6835_p2, RrC6836_p1, RrC6864_p1, RrC6888_p1, RrC6899_p1, RrC689_p3,
RrC68_p3, RrC6933_p1, RrC6938_p3, RrC693_p5, RrC6_p11, RrC700_p7, RrC700_p9, RrC7014_p3, RrC701_p8, RrC7044_p2, RrC7176_p1, RrC7229_p2, RrC7244_p1, RrC7244_p2, RrC727_p2, RrC728_p3, RrC7300_p1, RrC7309_p1, RrC732_p8, RrC733_p2, RrC734_p5, RrC734_p6, RrC7354_p2, RrC735_p3, RrC735_p8,
RrC7361_p1, RrC738_p1, RrC7400_p2, RrC7422_p2, RrC7425_p1, RrC7466_p2, RrC7532_p1, RrC7542_p2, RrC7543_p2, RrC7544_p1, RrC754_p5, RrC7553_p1, RrC760_p3, RrC7629_p3, RrC7631_p2, RrC764_p3, RrC7660_p1, RrC7672_p2, RrC7676_p2, RrC767_p7, RrC7680_p1, RrC768_p4, RrC768_p5, RrC770_p2, RrC7752_p2,
RrC7767_p1, RrC777_p6, RrC777_p7, RrC779_p8, RrC780_p5, RrC7812_p2, RrC7813_p1, RrC786_p3, RrC7909_p1, RrC7979_p3, RrC798_p1, RrC8020_p1, RrC8027_p2, RrC8029_p1, RrC8070_p1, RrC8079_p1, RrC807_p5, RrC808_p2, RrC812_p3, RrC813_p2, RrC815_p7, RrC8179_p2, RrC8182_p2, RrC8185_p3, RrC819_p1,
RrC8219_p1, RrC822_p4, RrC8234_p2, RrC823_p3, RrC823_p4, RrC8258_p1, RrC8280_p1, RrC8283_p3, RrC8288_p2, RrC82_p5, RrC831_p3, RrC8326_p1, RrC8372_p3, RrC8390_p1, RrC83_p12, RrC8444_p1, RrC8478_p1, RrC84_p3, RrC85_p5, RrC8624_p1, RrC8658_p1, RrC8661_p1, RrC8678_p2, RrC867_p4, RrC8689_p1,
RrC8703_p1, RrC8708_p1, RrC870_p6, RrC8775_p2, RrC878_p5, RrC878_p6, RrC8798_p2, RrC8801_p2, RrC8835_p1, RrC885_p3, RrC8861_p1, RrC887_p3, RrC88_p2, RrC893_p5, RrC8973_p1, RrC8_p1, RrC9011_p2, RrC9015_p1, RrC901_p7, RrC9023_p1, RrC9079_p1, RrC9084_p2, RrC90_p8, RrC9126_p1, RrC9169_p3,
RrC916_p3, RrC919_p3, RrC921_p1, RrC9222_p1, RrC9223_p1, RrC923_p1, RrC927_p1, RrC9317_p1, RrC9338_p1, RrC933_p2, RrC933_p5, RrC9350_p2, RrC9365_p1, RrC9405_p1, RrC9422_p1, RrC9423_p1, RrC9444_p1, RrC9494_p1, RrC949_p1, RrC9508_p1, RrC950_p3, RrC9511_p3, RrC9519_p1, RrC9522_p2, RrC9528_p2,
RrC9590_p1, RrC9594_p1, RrC9599_p1, RrC9619_p1, RrC962_p1, RrC9645_p1, RrC9663_p1, RrC966_p5, RrC9705_p1, RrC9706_p1, RrC9725_p1, RrC9747_p2, RrC9759_p3, RrC976_p4, RrC9808_p1, RrC9816_p3, RrC98_p8, RrC990_p4, RrC9917_p2, RrC9933_p1, RrC9964_p1, RrC9971_p1, RrC9979_p2
